A KEGG organism pathway
Organism: Pseudomonas veronii (Prokaryotes > Bacteria > other Gammaproteobacteria > Pseudomonas)
Derived from the reference map by orthology, which does not show that the pathway is active here.

## Reaction sequence 1 (genes listed for only part of it)
1) D-Glyceraldehyde 3-phosphate + Pyruvate <=> 1-Deoxy-D-xylulose 5-phosphate. Pyruvate + D-Glyceraldehyde 3-phosphate <=> 1-Deoxy-D-xylulose 5-phosphate + CO2 (R05636, EC 2.2.1.7). Catalysed by 1-deoxy-D-xylulose-5-phosphate synthase: PverR02_28055.
2) 1-Deoxy-D-xylulose 5-phosphate => 2-C-Methyl-D-erythritol 4-phosphate. 2-C-Methyl-D-erythritol 4-phosphate + NADP+ <=> 1-Deoxy-D-xylulose 5-phosphate + NADPH + H+ (R05688, EC 1.1.1.267). Catalysed by 1-deoxy-D-xylulose-5-phosphate reductoisomerase: PverR02_06610.
3) 2-C-Methyl-D-erythritol 4-phosphate => 4-(Cytidine 5'-diphospho)-2-C-methyl-D-erythritol. 2-C-Methyl-D-erythritol 4-phosphate + CTP <=> 4-(Cytidine 5'-diphospho)-2-C-methyl-D-erythritol + Diphosphate (R05633, EC 2.7.7.60). Catalysed by 2-C-methyl-D-erythritol 4-phosphate cytidylyltransferase: PverR02_06690.
4) 4-(Cytidine 5'-diphospho)-2-C-methyl-D-erythritol => 2-Phospho-4-(cytidine 5'-diphospho)-2-C-methyl-D-erythritol. 4-(Cytidine 5'-diphospho)-2-C-methyl-D-erythritol + ATP <=> 2-Phospho-4-(cytidine 5'-diphospho)-2-C-methyl-D-erythritol + ADP (R05634, EC 2.7.1.148). Catalysed by 4-diphosphocytidyl-2-C-methyl-D-erythritol kinase: PverR02_03925.
5) 2-Phospho-4-(cytidine 5'-diphospho)-2-C-methyl-D-erythritol => 2-C-Methyl-D-erythritol 2,4-cyclodiphosphate. 2-Phospho-4-(cytidine 5'-diphospho)-2-C-methyl-D-erythritol <=> 2-C-Methyl-D-erythritol 2,4-cyclodiphosphate + CMP (R05637, EC 4.6.1.12). Catalysed by 2-C-methyl-D-erythritol 2,4-cyclodiphosphate synthase: PverR02_06710.
6) 2-C-Methyl-D-erythritol 2,4-cyclodiphosphate => 1-Hydroxy-2-methyl-2-butenyl 4-diphosphate. 2-C-Methyl-D-erythritol 2,4-cyclodiphosphate + 2 Reduced ferredoxin <=> 1-Hydroxy-2-methyl-2-butenyl 4-diphosphate + H2O + 2 Oxidized ferredoxin (R08689, EC 1.17.7.1). Catalysed by (E)-4-hydroxy-3-methylbut-2-enyl-diphosphate synthase: PverR02_25610. Alternatively: 1-Hydroxy-2-methyl-2-butenyl 4-diphosphate + H2O + Oxidized flavodoxin <=> 2-C-Methyl-D-erythritol 2,4-cyclodiphosphate + Reduced flavodoxin (R10859, EC 1.17.7.3). Catalysed by (E)-4-hydroxy-3-methylbut-2-enyl-diphosphate synthase: PverR02_25610.
7) 1-Hydroxy-2-methyl-2-butenyl 4-diphosphate => Isopentenyl diphosphate. 1-Hydroxy-2-methyl-2-butenyl 4-diphosphate + 2 Reduced ferredoxin + 2 H+ <=> Isopentenyl diphosphate + 2 Oxidized ferredoxin + H2O (R05884, EC 1.17.7.4). Catalysed by 4-hydroxy-3-methylbut-2-en-1-yl diphosphate reductase: PverR02_04120.
8) Isopentenyl diphosphate <=> Dimethylallyl diphosphate. Reaction R01123. No gene is listed for this step.

## Reaction sequence 2
1) Dimethylallyl diphosphate + Isopentenyl diphosphate => Geranyl diphosphate. Dimethylallyl diphosphate + Isopentenyl diphosphate <=> Diphosphate + Geranyl diphosphate (R01658, EC 2.5.1.1). Catalysed by geranylgeranyl diphosphate synthase, type II: PverR02_28050.
2) Geranyl diphosphate + Isopentenyl diphosphate => trans,trans-Farnesyl diphosphate. Geranyl diphosphate + Isopentenyl diphosphate <=> Diphosphate + trans,trans-Farnesyl diphosphate (R02003, EC 2.5.1.10). Catalysed by geranylgeranyl diphosphate synthase, type II: PverR02_28050.
3) trans,trans-Farnesyl diphosphate + Isopentenyl diphosphate => Geranylgeranyl diphosphate. trans,trans-Farnesyl diphosphate + Isopentenyl diphosphate <=> Diphosphate + Geranylgeranyl diphosphate (R02061, EC 2.5.1.29). Catalysed by geranylgeranyl diphosphate synthase, type II: PverR02_28050.

## Further reactions
  Acetyl-CoA <=> Acetoacetyl-CoA. 2 Acetyl-CoA <=> CoA + Acetoacetyl-CoA (R00238, EC 2.3.1.9). Catalysed by acetyl-CoA C-acetyltransferase: PverR02_03205, PverR02_10825, PverR02_12210, PverR02_16035, PverR02_17435, PverR02_23690.
  trans-Anhydromevalonate 5-phosphate => Isopentenyl phosphate. trans-Anhydromevalonate 5-phosphate <=> Isopentenyl phosphate + CO2 (R12895, EC 4.1.1.126). Catalysed by flavin prenyltransferase: PverR02_27835.
  1-Hydroxy-2-methyl-2-butenyl 4-diphosphate => Dimethylallyl diphosphate. Dimethylallyl diphosphate + 2 Oxidized ferredoxin + H2O <=> 1-Hydroxy-2-methyl-2-butenyl 4-diphosphate + 2 Reduced ferredoxin + 2 H+ (R08210, EC 1.17.7.4). Catalysed by 4-hydroxy-3-methylbut-2-en-1-yl diphosphate reductase: PverR02_04120.
  trans,trans-Farnesyl diphosphate => di-trans,poly-cis-Undecaprenyl diphosphate. trans,trans-Farnesyl diphosphate + 8 Isopentenyl diphosphate <=> di-trans,poly-cis-Undecaprenyl diphosphate + 8 Diphosphate (R06447, EC 2.5.1.31). Catalysed by undecaprenyl diphosphate synthase: PverR02_06600.
  trans,trans-Farnesyl diphosphate => all-trans-Octaprenyl diphosphate. trans,trans-Farnesyl diphosphate + 5 Isopentenyl diphosphate <=> all-trans-Octaprenyl diphosphate + 5 Diphosphate (R09248, EC 2.5.1.90). Catalysed by octaprenyl-diphosphate synthase: PverR02_26360.

## Compounds on the reference map, across all species
Pyruvate; Acetyl-CoA; D-Glyceraldehyde 3-phosphate; Isopentenyl diphosphate; Dimethylallyl diphosphate; Acetoacetyl-CoA; Geranyl diphosphate; Geranylgeranyl diphosphate; (S)-3-Hydroxy-3-methylglutaryl-CoA; (R)-Mevalonate; trans,trans-Farnesyl diphosphate; (R)-5-Phosphomevalonate; (2E,6E)-Farnesol; (R)-5-Diphosphomevalonate; all-trans-Hexaprenyl diphosphate; cis-1,4-Polyisoprene; 2-trans,6-trans-Farnesal; all-trans-Nonaprenyl diphosphate; all-trans-Octaprenyl diphosphate; all-trans-Heptaprenyl diphosphate; all-trans-Pentaprenyl diphosphate; Protein C-terminal S-farnesyl-L-cysteine; di-trans,poly-cis-Undecaprenyl diphosphate; Protein C-terminal S-farnesyl-L-cysteine methyl ester; Phytyl diphosphate; ditrans,polycis-Polyprenyl diphosphate; Polyprenol; 2-C-Methyl-D-erythritol 4-phosphate; 4-(Cytidine 5'-diphospho)-2-C-methyl-D-erythritol; 2-Phospho-4-(cytidine 5'-diphospho)-2-C-methyl-D-erythritol; 1-Deoxy-D-xylulose 5-phosphate; 2-C-Methyl-D-erythritol 2,4-cyclodiphosphate; 1-Hydroxy-2-methyl-2-butenyl 4-diphosphate; Isoprene; 2-cis,6-trans-Farnesyl diphosphate; all-trans-Decaprenyl diphosphate; trans,octacis-Decaprenyl diphosphate; Farnesylcysteine; 2-cis,6-cis-Farnesyl diphosphate; tritrans,heptacis-Undecaprenyl diphosphate; trans,polycis-Polyprenyl diphosphate; S-Farnesyl protein; trans,trans-Farnesyl phosphate; Isopentenyl phosphate; (R)-Mevalonate 3-phosphate; (R)-Mevalonate 3,5-bisphosphate; trans-Anhydromevalonate 5-phosphate

This pathway is Terpenoid backbone biosynthesis - Pseudomonas veronii.
KEGG pathway pvr00900
Class: Metabolism > Metabolism of terpenoids and polyketides

Terpenoids, also known as isoprenoids, are a large class of natural products consisting of isoprene (C5) units. There are two biosynthetic pathways, the mevalonate pathway and the non-mevalonate pathway or the MEP/DOXP pathway, for the terpenoid building blocks: isopentenyl diphosphate (IPP) and dimethylallyl diphosphate (DMAPP). The action of prenyltransferases then generates higher-order building blocks: geranyl diphosphate (GPP), farsenyl diphosphate (FPP), and geranylgeranyl diphosphate (GGPP), which are the precursors of monoterpenoids (C10), sesquiterpenoids (C15), and diterpenoids (C20), respectively. Condensation of these building blocks gives rise to the precursors of sterols (C30) and carotenoids (C40). The MEP/DOXP pathway is absent in higher animals and fungi, but in green plants the MEP/DOXP and mevalonate pathways co-exist in separate cellular compartments. The MEP/DOXP pathway, operating in the plastids, is responsible for the formation of essential oil monoterpenes and linalyl acetate, some sesquiterpenes, diterpenes, and carotenoids and phytol. The mevalonate pathway, operating in the cytosol, gives rise to triterpenes, sterols, and most sesquiterpenes.

## Related pathways
  Glycolysis / Gluconeogenesis; Ubiquinone and other terpenoid-quinone biosynthesis; Cysteine and methionine metabolism
